One subsystem of EMBL GEMs Glutamicibacter mysorens NBRC 103060, a genome-scale metabolic model of Glutamicibacter mysorens NBRC 103060: 97 reactions and 33 genes.
The model file names no subsystems; reactions are grouped by the subsystem or pathway that their identifiers have in BiGG, VMH, KEGG or MetaCyc, so a group may be only a fragment of its pathway.

1. 3-oxoacyl-[acyl-carrier-protein] reductase (n-C4:0), EC 1.1.1.100
   Acetoacetyl-ACP + H+ + Nicotinamide adenine dinucleotide phosphate - reduced <=> (3R)-3-Hydroxyacyl-[acyl-carrier protein] + Nicotinamide adenine dinucleotide phosphate  (cytosol)
   Genes: WP_066138226.1 or WP_066142324.1 or WP_066142360.1 or WP_066143115.1

2. 3-hydroxyacyl-[acyl-carrier-protein] dehydratase (n-C4:0), EC 4.2.1.58
   (3R)-3-Hydroxyacyl-[acyl-carrier protein] => But-2-enoyl-[acyl-carrier protein] + H2O  (cytosol)

3. Enoyl-[acyl-carrier-protein] reductase (NADH) (n-C4:0), EC 2.3.1.-
   But-2-enoyl-[acyl-carrier protein] + H+ + Nicotinamide adenine dinucleotide - reduced => Butyryl-ACP (n-C4:0ACP) + Nicotinamide adenine dinucleotide  (cytosol)
   Genes: WP_066142584.1

4. 3-oxoacyl-[acyl-carrier-protein] synthase (n-C6:0), EC 2.3.1.86
   Butyryl-ACP (n-C4:0ACP) + H+ + Malonyl-[acyl-carrier protein] => 3-Oxohexanoyl-[acyl-carrier protein] + Acyl carrier protein + CO2  (cytosol)
   Genes: WP_066138960.1

5. 3-oxoacyl-[acyl-carrier-protein] reductase (n-C6:0), EC 2.3.1.86
   3-Oxohexanoyl-[acyl-carrier protein] + H+ + Nicotinamide adenine dinucleotide phosphate - reduced <=> (R)-3-Hydroxyhexanoyl-[acyl-carrier protein] + Nicotinamide adenine dinucleotide phosphate  (cytosol)
   Genes: WP_066138226.1 or WP_066142324.1 or WP_066142360.1 or WP_066143115.1

6. 3-hydroxyacyl-[acyl-carrier-protein] dehydratase (n-C6:0), EC 4.2.1.59
   (R)-3-Hydroxyhexanoyl-[acyl-carrier protein] => H2O + Trans-Hex-2-enoyl-[acyl-carrier protein]  (cytosol)

7. Enoyl-[acyl-carrier-protein] reductase (NADH) (n-C6:0), EC 2.3.1.-
   H+ + Nicotinamide adenine dinucleotide - reduced + Trans-Hex-2-enoyl-[acyl-carrier protein] => Hexanoyl-ACP (n-C6:0ACP) + Nicotinamide adenine dinucleotide  (cytosol)
   Genes: WP_066142584.1

8. 3-oxoacyl-[acyl-carrier-protein] synthase (n-C8:0), EC 2.3.1.86
   H+ + Hexanoyl-ACP (n-C6:0ACP) + Malonyl-[acyl-carrier protein] => 3-Oxooctanoyl-[acyl-carrier protein] + Acyl carrier protein + CO2  (cytosol)
   Genes: WP_066138960.1

9. 3-oxoacyl-[acyl-carrier-protein] reductase (n-C8:0), EC 2.3.1.86
   3-Oxooctanoyl-[acyl-carrier protein] + H+ + Nicotinamide adenine dinucleotide phosphate - reduced <=> (R)-3-Hydroxyoctanoyl-[acyl-carrier protein] + Nicotinamide adenine dinucleotide phosphate  (cytosol)
   Genes: WP_066138226.1 or WP_066142324.1 or WP_066142360.1 or WP_066143115.1

10. 3-hydroxyacyl-[acyl-carrier-protein] dehydratase (n-C8:0), EC 4.2.1.59
   (R)-3-Hydroxyoctanoyl-[acyl-carrier protein] => H2O + Trans-Oct-2-enoyl-[acyl-carrier protein]  (cytosol)

11. Enoyl-[acyl-carrier-protein] reductase (NADH) (n-C8:0), EC 2.3.1.-
   H+ + Nicotinamide adenine dinucleotide - reduced + Trans-Oct-2-enoyl-[acyl-carrier protein] => Nicotinamide adenine dinucleotide + Octanoyl-ACP (n-C8:0ACP)  (cytosol)
   Genes: WP_066142584.1

12. 3-oxoacyl-[acyl-carrier-protein] synthase (n-C10:0), EC 2.3.1.86
   H+ + Malonyl-[acyl-carrier protein] + Octanoyl-ACP (n-C8:0ACP) => 3-Oxodecanoyl-[acyl-carrier protein] + Acyl carrier protein + CO2  (cytosol)
   Genes: WP_066138960.1

13. 3-oxoacyl-[acyl-carrier-protein] reductase (n-C10:0), EC 2.3.1.86
   3-Oxodecanoyl-[acyl-carrier protein] + H+ + Nicotinamide adenine dinucleotide phosphate - reduced <=> (R)-3-Hydroxydecanoyl-[acyl-carrier protein] + Nicotinamide adenine dinucleotide phosphate  (cytosol)
   Genes: WP_066138226.1 or WP_066142324.1 or WP_066142360.1 or WP_066143115.1

14. 3-hydroxyacyl-[acyl-carrier-protein] dehydratase (n-C10:0), EC 4.2.1.59
   (R)-3-Hydroxydecanoyl-[acyl-carrier protein] => H2O + Trans-Dec-2-enoyl-[acyl-carrier protein]  (cytosol)

15. Enoyl-[acyl-carrier-protein] reductase (NADH) (n-C10:0), EC 2.3.1.-
   H+ + Nicotinamide adenine dinucleotide - reduced + Trans-Dec-2-enoyl-[acyl-carrier protein] => Decanoyl-ACP (n-C10:0ACP) + Nicotinamide adenine dinucleotide  (cytosol)
   Genes: WP_066142584.1

16. 3-oxoacyl-[acyl-carrier-protein] synthase (n-C12:0), EC 2.3.1.86
   Decanoyl-ACP (n-C10:0ACP) + H+ + Malonyl-[acyl-carrier protein] => 3-Oxododecanoyl-[acyl-carrier protein] + Acyl carrier protein + CO2  (cytosol)
   Genes: WP_066138960.1

17. 3-oxoacyl-[acyl-carrier-protein] reductase (n-C12:0), EC 2.3.1.86
   3-Oxododecanoyl-[acyl-carrier protein] + H+ + Nicotinamide adenine dinucleotide phosphate - reduced <=> (R)-3-Hydroxydodecanoyl-[acyl-carrier protein] + Nicotinamide adenine dinucleotide phosphate  (cytosol)
   Genes: WP_066138226.1 or WP_066142324.1 or WP_066142360.1 or WP_066143115.1

18. Acyl-[acyl-carrier-protein] synthetase (n-C14:0), EC 6.2.1.20
   Acyl carrier protein + ATP + Tetradecanoate (n-C14:0) => AMP + Myristoyl-ACP (n-C14:0ACP) + Diphosphate  (cytosol)

19. 3-oxoacyl-[acyl-carrier-protein] synthase (n-C16:0), EC 2.3.1.86
   H+ + Malonyl-[acyl-carrier protein] + Myristoyl-ACP (n-C14:0ACP) => 3-Oxohexadecanoyl-[acyl-carrier protein] + Acyl carrier protein + CO2  (cytosol)
   Genes: WP_066138960.1

20. 3-oxoacyl-[acyl-carrier-protein] reductase (n-C16:0), EC 2.3.1.86
   3-Oxohexadecanoyl-[acyl-carrier protein] + H+ + Nicotinamide adenine dinucleotide phosphate - reduced <=> R-3-hydroxypalmitoyl-[acyl-carrier protein] + Nicotinamide adenine dinucleotide phosphate  (cytosol)
   Genes: WP_066138226.1 or WP_066142324.1 or WP_066142360.1 or WP_066143115.1

21. 3-hydroxyacyl-[acyl-carrier-protein] dehydratase (n-C16:0), EC 4.2.1.59
   R-3-hydroxypalmitoyl-[acyl-carrier protein] => H2O + Trans-Hexadec-2-enoyl-[acyl-carrier protein]  (cytosol)

22. Enoyl-[acyl-carrier-protein] reductase (NADH) (n-C16:0), EC 1.3.1.9
   H+ + Nicotinamide adenine dinucleotide - reduced + Trans-Hexadec-2-enoyl-[acyl-carrier protein] => Nicotinamide adenine dinucleotide + Palmitoyl-ACP (n-C16:0ACP)  (cytosol)
   Genes: WP_066142584.1

23. 3-oxoacyl-[acyl-carrier-protein] synthase (n-C18:0), EC 2.3.1.41
   H+ + Malonyl-[acyl-carrier protein] + Palmitoyl-ACP (n-C16:0ACP) => 3-Oxooctadecanoyl-[acyl-carrier protein] + Acyl carrier protein + CO2  (cytosol)
   Genes: WP_066138960.1

24. 3-oxoacyl-[acyl-carrier-protein] reductase (n-C18:0), EC 1.1.1.100
   3-Oxooctadecanoyl-[acyl-carrier protein] + H+ + Nicotinamide adenine dinucleotide phosphate - reduced <=> (R)-3-Hydroxyoctadecanoyl-[acyl-carrier protein] + Nicotinamide adenine dinucleotide phosphate  (cytosol)
   Genes: WP_066138226.1 or WP_066142324.1 or WP_066142360.1 or WP_066143115.1

25. 3-hydroxyacyl-[acyl-carrier-protein] dehydratase (n-C18:0), EC 4.2.1.61
   (R)-3-Hydroxyoctadecanoyl-[acyl-carrier protein] => H2O + Trans-octadec-2-enoyl-[acyl-carrier protein]  (cytosol)

26. Enoyl-[acyl-carrier-protein] reductase (NADH) (n-C18:0), EC 1.3.1.9
   H+ + Nicotinamide adenine dinucleotide - reduced + Trans-octadec-2-enoyl-[acyl-carrier protein] => Nicotinamide adenine dinucleotide + Octadecanoyl-ACP (n-C18:0ACP)  (cytosol)
   Genes: WP_066142584.1

27. Acyl-[acyl-carrier-protein] synthetase  (n-C14:1), EC 6.2.1.20
   Acyl carrier protein + ATP + Tetradecenoate (n-C14:1) => AMP + Diphosphate + Cis-tetradec-7-enoyl-[acyl-carrier protein] (n-C14:1)  (cytosol)

28. 3-oxoacyl-[acyl-carrier-protein] synthase (n-C16:1), EC 2.3.1.41
   H+ + Malonyl-[acyl-carrier protein] + Cis-tetradec-7-enoyl-[acyl-carrier protein] (n-C14:1) => 3-oxo-cis-palm-9-eoyl-[acyl-carrier protein] + Acyl carrier protein + CO2  (cytosol)
   Genes: WP_066138960.1

29. 3-oxoacyl-[acyl-carrier-protein] reductase (n-C16:1), EC 1.1.1.100
   3-oxo-cis-palm-9-eoyl-[acyl-carrier protein] + H+ + Nicotinamide adenine dinucleotide phosphate - reduced => (R)-3-hydroxy-cis-palm-9-eoyl-[acyl-carrier protein] + Nicotinamide adenine dinucleotide phosphate  (cytosol)
   Genes: WP_066138226.1 or WP_066142324.1 or WP_066142360.1 or WP_066143115.1

30. 3-hydroxyacyl-[acyl-carrier-protein] dehydratase (n-C16:1), EC 4.2.1.61
   (R)-3-hydroxy-cis-palm-9-eoyl-[acyl-carrier protein] => H2O + Trans-3-cis-9-palmitoleoyl-[acyl-carrier protein]  (cytosol)

31. Enoyl-[acyl-carrier-protein] reductase (NADH) (n-C16:1), EC 1.3.1.9
   H+ + Nicotinamide adenine dinucleotide - reduced + Trans-3-cis-9-palmitoleoyl-[acyl-carrier protein] => Cis-hexadec-9-enoyl-[acyl-carrier protein] (n-C16:1) + Nicotinamide adenine dinucleotide  (cytosol)
   Genes: WP_066142584.1

32. 3-oxoacyl-[acyl-carrier-protein] synthase (n-C18:1), EC 2.3.1.179
   H+ + Cis-hexadec-9-enoyl-[acyl-carrier protein] (n-C16:1) + Malonyl-[acyl-carrier protein] => 3-oxo-cis-vacc-11-enoyl-[acyl-carrier protein] + Acyl carrier protein + CO2  (cytosol)
   Genes: WP_066138960.1

33. 3-oxoacyl-[acyl-carrier-protein] reductase (n-C18:1), EC 1.1.1.100
   3-oxo-cis-vacc-11-enoyl-[acyl-carrier protein] + H+ + Nicotinamide adenine dinucleotide phosphate - reduced => (R)-3-hydroxy-cis-vacc-11-enoyl-[acyl-carrier protein] + Nicotinamide adenine dinucleotide phosphate  (cytosol)
   Genes: WP_066138226.1 or WP_066142324.1 or WP_066142360.1 or WP_066143115.1

34. 3-hydroxyacyl-[acyl-carrier-protein] dehydratase (n-C18:1), EC 4.2.1.61
   (R)-3-hydroxy-cis-vacc-11-enoyl-[acyl-carrier protein] => H2O + Trans-3-cis-11-vacceoyl-[acyl-carrier protein]  (cytosol)

35. Enoyl-[acyl-carrier-protein] reductase (NADH) (n-C18:1), EC 1.3.1.9
   H+ + Nicotinamide adenine dinucleotide - reduced + Trans-3-cis-11-vacceoyl-[acyl-carrier protein] => Nicotinamide adenine dinucleotide + Cis-octadec-11-enoyl-[acyl-carrier protein] (n-C18:1)  (cytosol)
   Genes: WP_066142584.1

36. Acyl-[acyl-carrier-protein] synthetase  (n-C16:1)
   Acyl carrier protein + ATP + Hexadecenoate (n-C16:1) => AMP + Cis-hexadec-9-enoyl-[acyl-carrier protein] (n-C16:1) + Diphosphate  (cytosol)

37. Acyl-[acyl-carrier-protein] synthetase  (n-C18:1)
   Acyl carrier protein + ATP + Octadecenoate (n-C18:1) => AMP + Cis-octadec-11-enoyl-[acyl-carrier protein] (n-C18:1) + Diphosphate  (cytosol)

38. Acyl-[acyl-carrier-protein] synthetase  (n-C12:0), EC 6.2.1.
   Acyl carrier protein + ATP + Dodecanoate (n-C12:0) => AMP + Dodecanoyl-ACP (n-C12:0ACP) + Diphosphate  (cytosol)

39. 3-oxoacyl-[acyl-carrier-protein] synthase (n-C14:0), EC 2.3.1.86
   Dodecanoyl-ACP (n-C12:0ACP) + H+ + Malonyl-[acyl-carrier protein] => 3-Oxotetradecanoyl-[acyl-carrier protein] + Acyl carrier protein + CO2  (cytosol)
   Genes: WP_066138960.1

40. 3-oxoacyl-[acyl-carrier-protein] reductase (n-C14:0), EC 2.3.1.86
   3-Oxotetradecanoyl-[acyl-carrier protein] + H+ + Nicotinamide adenine dinucleotide phosphate - reduced <=> (R)-3-Hydroxytetradecanoyl-[acyl-carrier protein] + Nicotinamide adenine dinucleotide phosphate  (cytosol)
   Genes: WP_066138226.1 or WP_066142324.1 or WP_066142360.1 or WP_066143115.1

41. 3-hydroxyacyl-[acyl-carrier-protein] dehydratase (n-C14:0), EC 4.2.1.59
   (R)-3-Hydroxytetradecanoyl-[acyl-carrier protein] => H2O + Trans-Tetradec-2-enoyl-[acyl-carrier protein]  (cytosol)

42. Enoyl-[acyl-carrier-protein] reductase (NADH) (n-C14:0), EC 2.3.1.-
   H+ + Nicotinamide adenine dinucleotide - reduced + Trans-Tetradec-2-enoyl-[acyl-carrier protein] => Myristoyl-ACP (n-C14:0ACP) + Nicotinamide adenine dinucleotide  (cytosol)
   Genes: WP_066142584.1

43. Acyl-[acyl-carrier-protein] synthetase  (n-C8:0), EC 6.2.1.
   Acyl carrier protein + ATP + Octanoate (n-C8:0) => AMP + Octanoyl-ACP (n-C8:0ACP) + Diphosphate  (cytosol)

44. Trans-2-decenoyl-ACP isomerase
   Trans-Dec-2-enoyl-[acyl-carrier protein] <=> Cis-dec-3-enoyl-[acyl-carrier protein] (n-C10:1)  (cytosol)

45. 3-oxoacyl-[acyl-carrier-protein] synthase (n-C12:1), EC 2.3.1.41
   Cis-dec-3-enoyl-[acyl-carrier protein] (n-C10:1) + H+ + Malonyl-[acyl-carrier protein] => 3-oxo-cis-dodec-5-enoyl-[acyl-carrier protein] + Acyl carrier protein + CO2  (cytosol)
   Genes: WP_066138960.1

46. 3-oxoacyl-[acyl-carrier-protein] reductase (n-C12:1), EC 1.1.1.100
   3-oxo-cis-dodec-5-enoyl-[acyl-carrier protein] + H+ + Nicotinamide adenine dinucleotide phosphate - reduced => (R)-3-hydroxy-cis-dodec-5-enoyl-[acyl-carrier protein] + Nicotinamide adenine dinucleotide phosphate  (cytosol)
   Genes: WP_066138226.1 or WP_066142324.1 or WP_066142360.1 or WP_066143115.1

47. 3-hydroxyacyl-[acyl-carrier-protein] dehydratase (n-C12:1), EC 4.2.1.61
   (R)-3-hydroxy-cis-dodec-5-enoyl-[acyl-carrier protein] => H2O + Trans-3-cis-5-dodecenoyl-[acyl-carrier protein]  (cytosol)

48. Enoyl-[acyl-carrier-protein] reductase (NADH) (n-C12:1), EC 1.3.1.9
   H+ + Nicotinamide adenine dinucleotide - reduced + Trans-3-cis-5-dodecenoyl-[acyl-carrier protein] => Cis-dodec-5-enoyl-[acyl-carrier protein] (n-C12:1) + Nicotinamide adenine dinucleotide  (cytosol)
   Genes: WP_066142584.1

49. 3-oxoacyl-[acyl-carrier-protein] synthase (n-C14:1), EC 2.3.1.41
   Cis-dodec-5-enoyl-[acyl-carrier protein] (n-C12:1) + H+ + Malonyl-[acyl-carrier protein] => 3-oxo-cis-myristol-7-eoyl-[acyl-carrier protein] + Acyl carrier protein + CO2  (cytosol)
   Genes: WP_066138960.1

50. 3-oxoacyl-[acyl-carrier-protein] reductase (n-C14:1), EC 1.1.1.100
   3-oxo-cis-myristol-7-eoyl-[acyl-carrier protein] + H+ + Nicotinamide adenine dinucleotide phosphate - reduced => (R)-3-hydroxy-cis-myristol-7-eoyl-[acyl-carrier protein] + Nicotinamide adenine dinucleotide phosphate  (cytosol)
   Genes: WP_066138226.1 or WP_066142324.1 or WP_066142360.1 or WP_066143115.1

51. 3-hydroxyacyl-[acyl-carrier-protein] dehydratase (n-C14:1), EC 4.2.1.61
   (R)-3-hydroxy-cis-myristol-7-eoyl-[acyl-carrier protein] => H2O + Trans-3-cis-7-myristoleoyl-[acyl-carrier protein]  (cytosol)

52. Enoyl-[acyl-carrier-protein] reductase (NADH) (n-C14:1), EC 1.3.1.9
   H+ + Nicotinamide adenine dinucleotide - reduced + Trans-3-cis-7-myristoleoyl-[acyl-carrier protein] => Nicotinamide adenine dinucleotide + Cis-tetradec-7-enoyl-[acyl-carrier protein] (n-C14:1)  (cytosol)
   Genes: WP_066142584.1

53. D-alanine-D-alanine ligase (reversible), EC 6.3.2.4
   2 D-Alanine + ATP <=> ADP + D-Alanyl-D-alanine + H+ + Phosphate  (cytosol)
   Genes: WP_066137893.1

54. UDP-N-acetylmuramoyl-L-alanyl-D-glutamyl-meso-2,6-diaminopimeloyl-D-alanyl-D-alanine synthetase, EC 6.3.2.10
   D-Alanyl-D-alanine + ATP + UDP-N-acetylmuramoyl-L-alanyl-D-gamma-glutamyl-meso-2,6-diaminopimelate => ADP + H+ + Phosphate + UDP-N-acetylmuramoyl-L-alanyl-D-glutamyl-meso-2,6-diaminopimeloyl-D-alanyl-D-alanine  (cytosol)
   Genes: WP_066144260.1

55. Phospho-N-acetylmuramoyl-pentapeptide-transferase (meso-2,6-diaminopimelate), EC 2.7.8.13
   Undecaprenyl phosphate + UDP-N-acetylmuramoyl-L-alanyl-D-glutamyl-meso-2,6-diaminopimeloyl-D-alanyl-D-alanine => Undecaprenyl-diphospho-N-acetylmuramoyl-L-alanyl-D-glutamyl-meso-2,6-diaminopimeloyl-D-alanyl-D-alanine + UMP  (cytosol)
   Genes: WP_038990524.1

56. UDP-N-acetylglucosamine-N-acetylmuramyl-(pentapeptide)pyrophosphoryl-undecaprenol N-acetylglucosamine transferase, EC 2.4.1.227
   UDP-N-acetyl-D-glucosamine + Undecaprenyl-diphospho-N-acetylmuramoyl-L-alanyl-D-glutamyl-meso-2,6-diaminopimeloyl-D-alanyl-D-alanine => H+ + Undecaprenyl-diphospho-N-acetylmuramoyl-(N-acetylglucosamine)-L-ala-D-glu-meso-2,6-diaminopimeloyl-D-ala-D-ala + UDP  (cytosol)
   Genes: WP_066144269.1

57. Fatty-acid-CoA ligase (decanoate transport via vectoral Co-A coupling)
   ATP [cytosol] + Coenzyme A [cytosol] + Decanoate (n-C10:0) [periplasm] + H+ [periplasm] => AMP [cytosol] + Decanoyl-CoA (n-C10:0CoA) [cytosol] + H+ [cytosol] + Diphosphate [cytosol]
   Genes: WP_066141768.1 or WP_066142855.1 or WP_066143019.1 or WP_066143169.1 or WP_083515479.1

58. Fatty-acid-CoA thioesterase (decanoate), EC 3.1.2.2
   Decanoyl-CoA (n-C10:0CoA) + H2O => Coenzyme A + Decanoate (n-C10:0) + H+  (cytosol)
   Genes: JOE62_RS10500 [WP_038990804_1]

59. Fatty-acid-CoA ligase (dodecanoate transport via vectoral Co-A coupling)
   ATP [cytosol] + Coenzyme A [cytosol] + Dodecanoate (n-C12:0) [periplasm] + H+ [periplasm] => AMP [cytosol] + Dodecanoyl-CoA (n-C12:0CoA) [cytosol] + H+ [cytosol] + Diphosphate [cytosol]
   Genes: WP_066141768.1 or WP_066142855.1 or WP_066143019.1 or WP_066143169.1 or WP_083515479.1

60. Fatty-acid-CoA thioesterase (dodecanoate), EC 3.1.2.2
   Dodecanoyl-CoA (n-C12:0CoA) + H2O => Coenzyme A + Dodecanoate (n-C12:0) + H+  (cytosol)
   Genes: JOE62_RS10500 [WP_038990804_1]

61. Fatty-acid-CoA ligase (tetradecanoate transport via vectoral Co-A coupling)
   ATP [cytosol] + Coenzyme A [cytosol] + H+ [periplasm] + Tetradecanoate (n-C14:0) [periplasm] => AMP [cytosol] + H+ [cytosol] + Diphosphate [cytosol] + Tetradecanoyl-CoA (n-C14:0CoA) [cytosol]
   Genes: WP_066141768.1 or WP_066142855.1 or WP_066143019.1 or WP_066143169.1 or WP_083515479.1

62. Fatty-acid-CoA thioesterase (tetradecanoate), EC 3.1.2.2
   H2O + Tetradecanoyl-CoA (n-C14:0CoA) => Coenzyme A + H+ + Tetradecanoate (n-C14:0)  (cytosol)
   Genes: JOE62_RS10500 [WP_038990804_1] or WP_066144726.1

63. Fatty-acid-CoA ligase (tetradecenoate transport via vectoral Co-A coupling)
   ATP [cytosol] + Coenzyme A [cytosol] + H+ [periplasm] + Tetradecenoate (n-C14:1) [periplasm] => AMP [cytosol] + H+ [cytosol] + Diphosphate [cytosol] + Tetradecenoyl-CoA (n-C14:1CoA) [cytosol]
   Genes: WP_066142855.1 or WP_066143019.1 or WP_066143169.1 or WP_083515479.1

64. Fatty-acid-CoA thioesterase (tetradecenoate)
   H2O + Tetradecenoyl-CoA (n-C14:1CoA) => Coenzyme A + H+ + Tetradecenoate (n-C14:1)  (cytosol)
   Genes: JOE62_RS10500 [WP_038990804_1]

65. Fatty-acid-CoA ligase (hexadecanoate transport via vectoral Co-A coupling)
   ATP [cytosol] + Coenzyme A [cytosol] + H+ [periplasm] + Hexadecanoate (n-C16:0) [periplasm] => AMP [cytosol] + H+ [cytosol] + Palmitoyl-CoA (n-C16:0CoA) [cytosol] + Diphosphate [cytosol]
   Genes: WP_066141768.1 or WP_066142855.1 or WP_066143019.1 or WP_066143169.1 or WP_083515479.1

66. Fatty-acid-CoA thioesterase (hexadecanoate), EC 3.1.2.22
   H2O + Palmitoyl-CoA (n-C16:0CoA) => Coenzyme A + H+ + Hexadecanoate (n-C16:0)  (cytosol)
   Genes: JOE62_RS10500 [WP_038990804_1] or WP_066144726.1

67. Fatty-acid-CoA ligase (hexadecenoate transport via vectoral Co-A coupling)
   ATP [cytosol] + Coenzyme A [cytosol] + H+ [periplasm] + Hexadecenoate (n-C16:1) [periplasm] => AMP [cytosol] + H+ [cytosol] + Hexadecenoyl-CoA (n-C16:1CoA) [cytosol] + Diphosphate [cytosol]
   Genes: WP_066142855.1 or WP_066143019.1 or WP_066143169.1 or WP_083515479.1

68. Fatty-acid-CoA thioesterase (hexadecenoate)
   H2O + Hexadecenoyl-CoA (n-C16:1CoA) => Coenzyme A + H+ + Hexadecenoate (n-C16:1)  (cytosol)
   Genes: JOE62_RS10500 [WP_038990804_1] or WP_066144726.1

69. Fatty-acid-CoA ligase (octadecanoate transport via vectoral Co-A coupling)
   ATP [cytosol] + Coenzyme A [cytosol] + H+ [periplasm] + Octadecanoate (n-C18:0) [periplasm] => AMP [cytosol] + H+ [cytosol] + Diphosphate [cytosol] + Stearoyl-CoA (n-C18:0CoA) [cytosol]
   Genes: WP_066142855.1 or WP_066143019.1 or WP_066143169.1 or WP_083515479.1

70. Fatty-acid-CoA thioesterase (octadecanoate), EC 3.1.2.2
   H2O + Stearoyl-CoA (n-C18:0CoA) => Coenzyme A + H+ + Octadecanoate (n-C18:0)  (cytosol)
   Genes: JOE62_RS10500 [WP_038990804_1]

71. Fatty-acid-CoA ligase (octadecenoate transport via vectoral Co-A coupling)
   ATP [cytosol] + Coenzyme A [cytosol] + H+ [periplasm] + Octadecenoate (n-C18:1) [periplasm] => AMP [cytosol] + H+ [cytosol] + Octadecenoyl-CoA (n-C18:1CoA) [cytosol] + Diphosphate [cytosol]
   Genes: WP_066142855.1 or WP_066143019.1 or WP_066143169.1 or WP_083515479.1

72. Fatty-acid-CoA thioesterase (octadecenoate)
   H2O + Octadecenoyl-CoA (n-C18:1CoA) => Coenzyme A + H+ + Octadecenoate (n-C18:1)  (cytosol)
   Genes: JOE62_RS10500 [WP_038990804_1]

73. Fatty-acid-CoA ligase (hexanoate transport via vectoral Co-A coupling)
   ATP [cytosol] + Coenzyme A [cytosol] + H+ [periplasm] + Hexanoate (n-C6:0) [periplasm] => AMP [cytosol] + H+ [cytosol] + Hexanoyl-CoA (n-C6:0CoA) [cytosol] + Diphosphate [cytosol]
   Genes: WP_066141768.1 or WP_066142855.1 or WP_066143019.1 or WP_066143169.1 or WP_083515479.1

74. Fatty-acid-CoA thioesterase (hexanoate)
   H2O + Hexanoyl-CoA (n-C6:0CoA) => Coenzyme A + H+ + Hexanoate (n-C6:0)  (cytosol)
   Genes: JOE62_RS10500 [WP_038990804_1]

75. Fatty-acid-CoA ligase (octanoate transport via vectoral Co-A coupling)
   ATP [cytosol] + Coenzyme A [cytosol] + H+ [periplasm] + Octanoate (n-C8:0) [periplasm] => AMP [cytosol] + H+ [cytosol] + Octanoyl-CoA (n-C8:0CoA) [cytosol] + Diphosphate [cytosol]
   Genes: WP_066141768.1 or WP_066142855.1 or WP_066143019.1 or WP_066143169.1 or WP_083515479.1

76. Fatty-acid-CoA thioesterase (octanoate)
   H2O + Octanoyl-CoA (n-C8:0CoA) => Coenzyme A + H+ + Octanoate (n-C8:0)  (cytosol)
   Genes: JOE62_RS10500 [WP_038990804_1]

77. Glucosamine-1-phosphate N-acetyltransferase, EC 2.3.1.157
   Acetyl-CoA + D-Glucosamine 1-phosphate => N-Acetyl-D-glucosamine 1-phosphate + Coenzyme A + H+  (cytosol)
   Genes: WP_066139710.1

78. UDP-N-acetylglucosamine diphosphorylase, EC 2.7.7.23
   N-Acetyl-D-glucosamine 1-phosphate + H+ + UTP => Diphosphate + UDP-N-acetyl-D-glucosamine  (cytosol)
   Genes: WP_066139710.1

79. UDP-N-acetylglucosamine 1-carboxyvinyltransferase, EC 2.5.1.7
   Phosphoenolpyruvate + UDP-N-acetyl-D-glucosamine => Phosphate + UDP-N-acetyl-3-O-(1-carboxyvinyl)-D-glucosamine  (cytosol)
   Genes: WP_066137888.1

80. UDP-N-acetylenolpyruvoylglucosamine reductase, EC 1.3.1.98
   H+ + Nicotinamide adenine dinucleotide phosphate - reduced + UDP-N-acetyl-3-O-(1-carboxyvinyl)-D-glucosamine => Nicotinamide adenine dinucleotide phosphate + UDP-N-acetylmuramate  (cytosol)
   Genes: WP_066140799.1

81. UDP-N-acetylmuramoyl-L-alanine synthetase, EC 6.3.2.8
   L-Alanine + ATP + UDP-N-acetylmuramate => ADP + H+ + Phosphate + UDP-N-acetylmuramoyl-L-alanine  (cytosol)
   Genes: WP_066144272.1

82. UDP-N-acetylmuramoyl-L-alanyl-D-glutamate synthetase, EC 6.3.2.9
   ATP + D-Glutamate + UDP-N-acetylmuramoyl-L-alanine => ADP + H+ + Phosphate + UDP-N-acetylmuramoyl-L-alanyl-D-glutamate  (cytosol)
   Genes: WP_066144263.1

83. UDP-N-acetylmuramoyl-L-alanyl-D-glutamyl-meso-2,6-diaminopimelate synthetase, EC 6.3.2.13
   Meso-2,6-Diaminoheptanedioate + ATP + UDP-N-acetylmuramoyl-L-alanyl-D-glutamate => ADP + H+ + Phosphate + UDP-N-acetylmuramoyl-L-alanyl-D-gamma-glutamyl-meso-2,6-diaminopimelate  (cytosol)
   Genes: WP_066144259.1

84. UTP-glucose-1-phosphate uridylyltransferase (irreversible), EC 2.7.7.9
   D-Glucose 1-phosphate + H+ + UTP => Diphosphate + UDPglucose  (cytosol)
   Genes: galU [WP_038991437_1]

85. UDPglucose 6-dehydrogenase, EC 1.1.1.22
   H2O + 2 Nicotinamide adenine dinucleotide + UDPglucose => 3 H+ + 2 Nicotinamide adenine dinucleotide - reduced + UDP-D-glucuronate  (cytosol)
   Genes: WP_066140708.1

86. Glutamine-fructose-6-phosphate transaminase, EC 2.6.1.16
   D-Fructose 6-phosphate + L-Glutamine => D-Glucosamine 6-phosphate + L-Glutamate  (cytosol)
   Genes: WP_066140691.1

87. Phosphoglucosamine mutase, EC 5.4.2.10
   D-Glucosamine 1-phosphate <=> D-Glucosamine 6-phosphate  (cytosol)
   Genes: WP_066142651.1

88. Glutamate racemase, EC 5.1.1.3
   D-Glutamate <=> L-Glutamate  (cytosol)
   Genes: murI [WP_038992079_1]

89. Myo-inositol 1-phosphatase, EC 3.1.3.25
   H2O + 1D-myo-Inositol 1-phosphate => Myo-Inositol + Phosphate  (cytosol)
   Genes: WP_066139592.1 or WP_066140393.1

90. Murein polymerizing transglycosylase
   2 Undecaprenyl-diphospho-N-acetylmuramoyl-(N-acetylglucosamine)-L-ala-D-glu-meso-2,6-diaminopimeloyl-D-ala-D-ala => 2 H+ + Two linked disacharide pentapeptide murein units (uncrosslinked, middle of chain) + 2 Undecaprenyl diphosphate  (extracellular space)
   Genes: WP_066141037.1

91. Murein crosslinking transpeptidase 1A:(A2pm->D-ala) (periplasm)
   Two linked disacharide pentapeptide murein units (uncrosslinked, middle of chain) => D-Alanine + Two disacharide linked murein units, pentapeptide crosslinked tetrapeptide (A2pm->D-ala) (middle of chain)  (extracellular space)
   Genes: WP_066141037.1

92. Murein crosslinking transpeptidase 1B:(A2pm->A2pm) (periplasm)
   Two linked disacharide pentapeptide murein units (uncrosslinked, middle of chain) => D-Alanyl-D-alanine + Two disacharide linked murein units, pentapeptide corsslinked tripeptide (A2pm->A2pm) (middle of chain)  (extracellular space)
   Genes: WP_066141037.1

93. Murein polymerizing transglycosylase 2 (three linked units)
   Two linked disacharide pentapeptide murein units (uncrosslinked, middle of chain) + Undecaprenyl-diphospho-N-acetylmuramoyl-(N-acetylglucosamine)-L-ala-D-glu-meso-2,6-diaminopimeloyl-D-ala-D-ala => H+ + Three linked disacharide pentapeptide murein units (uncrosslinked, middle of chain) + Undecaprenyl diphosphate  (extracellular space)
   Genes: WP_066141037.1

94. Murein crosslinking transpeptidase 1A:(A2pm->D-ala) (periplasm)
   Three linked disacharide pentapeptide murein units (uncrosslinked, middle of chain) => 2 D-Alanine + Three disacharide linked murein units (pentapeptide crosslinked tetrapeptide (A2pm->D-ala) tetrapeptide corsslinked tetrapeptide (A2pm->D-ala)) (middle of chain)  (extracellular space)
   Genes: WP_066141037.1

95. Undecaprenyl-diphosphatase
   H2O + Undecaprenyl diphosphate => H+ + Phosphate + Undecaprenyl phosphate  (cytosol)
   Genes: WP_066138263.1

96. GDP-mannose phyrophosphatase, EC 3.6.1.21
   GDP-D-mannose + H2O => GMP + 2 H+ + D-Mannose 1-phosphate  (cytosol)

97. Mannose-1-phosphate guanylyltransferase (GDP), EC 2.7.7.22
   GDP + H+ + D-Mannose 1-phosphate => GDP-D-mannose + Phosphate  (cytosol)
   Genes: WP_066139881.1

Subsystem: Cell Envelope Biosynthesis